Phosphatidylethanolamine biosynthesis in Methylocaldum marinum

Class: Phospholipid metabolism. Proteins placed by automatic annotation (unreviewed entries).

Sub-pathway: phosphatidylethanolamine from CDP-diacylglycerol
Step 2 of 2: phosphatidylserine decarboxylase (EC 4.1.1.65). Genes: psd (sS8_1478, A0A250KPB6)
  a 1,2-diacyl-sn-glycero-3-phospho-L-serine + H(+) = a 1,2-diacyl-sn-glycero-3-phosphoethanolamine + CO2 [RHEA:20828]

Not placed at a step:
Other members. Genes: sS8_4114 (A0A250KWZ8)
